Organism: Musa balbisiana
Source: MbalbisianaCyc enzyme list, placed on PMN pathways by enzyme name (computationally predicted pathway/genome database)

Steps:
1. S-adenosyl-L-methionine + salicylate => methylsalicylate + S-adenosyl-L-homocysteine (EC 2.1.1.274)
   enzyme: salicylate 1-O-methyltransferase, encoded by ITC1587_BCHR2_G03691, ITC1587_BCHR10_G31685, ITC1587_BCHR7_G20833, ITC1587_BCHR7_G20838, ITC1587_BCHR7_G20840, ITC1587_BCHR7_G20841, ITC1587_BCHRUN_RANDOM_G39502, ITC1587_BCHR1_G02285

Genes (8): ITC1587_BCHR2_G03691, ITC1587_BCHR10_G31685, ITC1587_BCHR7_G20833, ITC1587_BCHR7_G20838, ITC1587_BCHR7_G20840, ITC1587_BCHR7_G20841, ITC1587_BCHRUN_RANDOM_G39502, ITC1587_BCHR1_G02285

This is the pathway methylsalicylate biosynthesis

Identifier: PWY18C3-22
Pathway class: Salicylate Biosynthesis
Linked pathways: methylsalicylate -> methylsalicylate degradation -> phenylpropanoid volatiles glycoconjugation (tomato); salicylate -> salicylate biosynthesis II
Expected taxonomic range: Magnoliopsida
Expected taxonomic range: Magnoliopsida
References: PMID 9881368, 24692651, 23955880, 26197563, 16222805, 11960742, 20462477, 23383981, 12921438, 8880210, 17810266, 15283665, 17904410, 17916738, 17916698, 19131332, 21311035, 20070566, 20059742

Summary (from the reference record of this pathway):
The organic volatile methylsalicylate is one of the more than 400 identified volatile organic compounds (VOCs) in plants detected so far [PMID 9881368] which play important roles in defining taste and aroma in fruits such as tomato [PMID 24692651]. But VOCs also represent compounds involved in plant defense through luring predators to plants preyed on by pests [PMID 23955880, 26197563, 16222805] and reproductive biology by attracting pollinators [PMID 11960742, 20462477, 23383981, 12921438]. Although hundreds of VOCs have been found in tomato, methylsalicylate belongs to the few aroma and flavor forming volatile compounds which are above the range of olfactory threshold perceivable by humans. Methylsalicylate is the principal compound (98%) found in essential oil of the perennial plant wintergreen (Gaultheria procumbens) and has been frequently used as food and medicinal additive claimed to have contributed to a drop in cardiovascular mortality in the United States. On the other side, methylsalicylate has also been under investigation because of potential poisoning effects on humans [PMID 8880210]. The catalyzing enzyme, i.e. salicylate 1-O-methyltransferase has been first characterized from Clarkia breweri which is also a member of a new methyltransferase family referred to as SABATH. Salicylate is known as an hormone that is involved in systemic disease resistant in plants, also referred to as systemic acquired resistance (SAR) [PMID 17810266, 15283665, 17904410] but growing evidence points to methylsalicylate as the transmitted signal [PMID 17916738, 17916698, 19131332, 21311035]. However, in order to initiate SAR methylsalicylate must be converted back to salicylate at the target location because in many cases O-methylester of plant hormones have been shown to be ineffective (see methylsalicylate degradation). In tomato, a cDNA encoding a salicylate O-methyltransferase (SAMT1) has been identified, cloned and expressed in E. coli and subsequently subjected to biochemical assays to determine catalytic properties of the enzyme [PMID 20070566]. It could be demonstrated that the SAMT1 encoded protein was very specific for salicylate forming methylsalicylate, hence acting as a salicylate 1-O-methyltransferase. This finding was confirmed by in vivo experiments with sense and antisense transgenic plants either producing significantly more methylsalicylate than control plants or significantly less of the methylsalicylate product [PMID 20070566]. In addition, silencing SAMT1 resulted in a higher infection rate by spider mites (Tetranychus urticae) in tomato because this plant pest became virtually undetectable for their predators. The switching-off of SAMT1 also made tomato plants more prone towards the root fungus Fusarium oxysporum indicating that SAMT1 and its encoded enzyme is able to interfere with direct and indirect plant defense reactions [PMID 20059742].
